Organism: Rattus norvegicus (translated from human by orthology)
Modification: phosphorylation

Substrates and sites (the sources may list a subunit or partner of the modifying enzyme):
- H2ac18: Ser2 [PhosphoSite]
- H2ac25: Ser2 [PhosphoSite]
- H2aj: Ser2 [PhosphoSite]
- H4c2; Hist1h4m; H4c16: Ser2 [PhosphoSite]
- Q6LED0: Thr4 [PhosphoSite]; Thr7 [PhosphoSite]

Enzyme: A6I0K5